Pathway: Bacterial secretion system - Kalymmatonema gypsitolerans
KEGG pathway scys03070
Organism: Kalymmatonema gypsitolerans (Prokaryotes > Bacteria > Cyanobacteriota > Kalymmatonema)
Projected from a reference pathway through KEGG orthologs, so not all of it need apply to this organism.
Only part of this genome's gene assignments is listed here.
Class: Environmental Information Processing > Membrane transport

Genes:
  secA (NIES4073_10690): preprotein translocase subunit SecA [K03070; EC 7.4.2.8]
  secF (NIES4073_58850): preprotein translocase subunit SecF [K03074]
  NIES4073_62640: hypothetical protein [K03217]
  NIES4073_74430: HlyD family secretion protein [K11003]
  NIES4073_72650: cyclic nucleotide-regulated ABC bacteriocin/lantibiotic exporter [K11004]
